Phosphotransferase system (PTS) - Streptococcus pneumoniae INV200 (serotype 14)
KEGG pathway snv02060
Organism: Streptococcus pneumoniae INV200 (serotype 14) (Prokaryotes > Bacteria > Bacilli > Streptococcus)
Projected from a reference pathway through KEGG orthologs, so not all of it need apply to this organism.
Class: Environmental Information Processing > Membrane transport

The phosphoenolpyruvate (PEP)-dependent phosphotransferase system (PTS) is a major mechanism used by bacteria for uptake of carbohydrates, particularly hexoses, hexitols, and disaccharides, where the source of energy is from PEP. The PTS consists of two general components, enzyme I (EI) and histidine phosphocarrier protein (HPr), and of membrane-bound sugar specific permeases (enzymes II). Each enzyme II (EII) complex consists of one or two hydrophobic integral membrane domains (domains C and D) and two hydrophilic domains (domains A and B). EII complexes may exist as distinct proteins or as a single multidomain protein. The PTS catalyzes the uptake of carbohydrates and their conversion into their respective phosphoesters during transport. There are four successive phosphoryl transfers in the PTS. Initial autophosphorylation of EI, using PEP as a substrate, is followed by transfer of the phosphoryl group from EI to HPr. EIIA catalyzes the self-phosphoryl transfer from HPr after which the phosphoryl group is transferred to histidine or cysteine residues of EIIB. The sugar is transported through the membrane-bound EIIC and is phosphorylated by the appropriate sugar-specific EIIB.

Interactions and regulation (reference wiring, genes placed by orthology):
pstI activates ptsH by phosphorylation.
ptsH activates SPNINV200_15060 [ptsG], scrA, SPNINV200_05100 [bglF], SPNINV200_17030 [treB], the complex of lacE2/SPNINV200_04240 [lacE] + lacF, the complex of licC group (licC, SPNINV200_02330 [celB], SPNINV200_16280 [celB], SPNINV200_16320 [celB]) + SPNINV200_02320 [celA]/SPNINV200_16300 [celA] + SPNINV200_02310 [celC]/SPNINV200_18370 [celC]/SPNINV200_16290 [celC], mtlF/mtlA, the complex of manN/SPNINV200_19720 [manZ]/SPNINV200_00610 [manZ] + manM/SPNINV200_00600 [manY]/SPNINV200_19730 [manY] + manL/SPNINV200_00620 [manXa]/SPNINV200_19750 [manXa], the complex of agaV + agaD + agaW + SPNINV200_02880 [agaF], SPNINV200_02880 [agaF], the complex of SPNINV200_19420 [ulaA]/SPNINV200_18520 [ulaA] + SPNINV200_18500 [ulaC] + SPNINV200_19430 [ulaB]/SPNINV200_18510 [ulaB] and the complex of SPNINV200_05680 [gatB] + SPNINV200_05690 [gatC] + SPNINV200_10320 [gatA]/SPNINV200_05670 [gatA] by phosphorylation.
SPNINV200_15060 [ptsG] is linked to D-Glucose 6-phosphate (relation type not given).
The complex of manN/SPNINV200_19720 [manZ]/SPNINV200_00610 [manZ] + manM/SPNINV200_00600 [manY]/SPNINV200_19730 [manY] + manL/SPNINV200_00620 [manXa]/SPNINV200_19750 [manXa] is linked to D-Mannose 6-phosphate (relation type not given).
SPNINV200_05100 [bglF] is linked to Arbutin 6-phosphate/Salicin 6-phosphate (relation type not given).
scrA is linked to Sucrose 6-phosphate (relation type not given).
SPNINV200_02880 [agaF] is linked to D-Galactosamine 6-phosphate (relation type not given).
The complex of agaV + agaD + agaW + SPNINV200_02880 [agaF] is linked to N-Acetyl-D-galactosamine 6-phosphate (relation type not given).
SPNINV200_17030 [treB] is linked to alpha,alpha'-Trehalose 6-phosphate (relation type not given).
mtlF/mtlA is linked to D-Mannitol 1-phosphate (relation type not given).
The complex of lacE2/SPNINV200_04240 [lacE] + lacF is linked to Lactose 6'-phosphate (relation type not given).
The complex of SPNINV200_05680 [gatB] + SPNINV200_05690 [gatC] + SPNINV200_10320 [gatA]/SPNINV200_05670 [gatA] is linked to D-Galactose 6-phosphate (relation type not given).
The complex of SPNINV200_19420 [ulaA]/SPNINV200_18520 [ulaA] + SPNINV200_18500 [ulaC] + SPNINV200_19430 [ulaB]/SPNINV200_18510 [ulaB] is linked to L-Ascorbate 6-phosphate (relation type not given).
The complex of licC group + SPNINV200_02320 [celA]/SPNINV200_16300 [celA] + SPNINV200_02310 [celC]/SPNINV200_18370 [celC]/SPNINV200_16290 [celC] is linked to N,N'-Diacetylchitobiose 6'-phosphate/6-Phospho-beta-D-glucosyl-(1,4)-D-glucose (relation type not given).
ptsH activates fruA by phosphorylation.
D-Glucose is linked to SPNINV200_15060 [ptsG] (relation type not given).
D-Mannose is linked to the complex of manN/SPNINV200_19720 [manZ]/SPNINV200_00610 [manZ] + manM/SPNINV200_00600 [manY]/SPNINV200_19730 [manY] + manL/SPNINV200_00620 [manXa]/SPNINV200_19750 [manXa] (relation type not given).
fruK is linked to beta-D-Fructose 1,6-bisphosphate (relation type not given).
Sucrose is linked to scrA (relation type not given).
Arbutin/Salicin is linked to SPNINV200_05100 [bglF] (relation type not given).
N-Acetyl-D-galactosamine is linked to the complex of agaV + agaD + agaW + SPNINV200_02880 [agaF] (relation type not given).
D-Galactosamine is linked to SPNINV200_02880 [agaF] (relation type not given).
alpha,alpha-Trehalose is linked to SPNINV200_17030 [treB] (relation type not given).
Lactose is linked to the complex of lacE2/SPNINV200_04240 [lacE] + lacF (relation type not given).
Mannitol is linked to mtlF/mtlA (relation type not given).
Ascorbate is linked to the complex of SPNINV200_19420 [ulaA]/SPNINV200_18520 [ulaA] + SPNINV200_18500 [ulaC] + SPNINV200_19430 [ulaB]/SPNINV200_18510 [ulaB] (relation type not given).
D-Galactose is linked to the complex of SPNINV200_05680 [gatB] + SPNINV200_05690 [gatC] + SPNINV200_10320 [gatA]/SPNINV200_05670 [gatA] (relation type not given).
Cellobiose/Chitobiose is linked to the complex of licC group + SPNINV200_02320 [celA]/SPNINV200_16300 [celA] + SPNINV200_02310 [celC]/SPNINV200_18370 [celC]/SPNINV200_16290 [celC] (relation type not given).

Genes:
pstI (SPNINV200_10530): phosphoenolpyruvate-protein phosphotransferase [K08483; EC 2.7.3.9]
ptsH (SPNINV200_10520): histidine-containing phosphocarrier protein (HPr) [K02784]
SPNINV200_15060: sugar phosphotransferase system (PTS), IIBC component [K02779; EC 2.7.1.199]
SPNINV200_06700: putative glucose-specific phosphotransferase system (PTS), IIABC component [K20108; EC 2.7.1.208]
scrA (SPNINV200_15440): putative sucrose-specific phosphotransferase system (PTS), IIABC component [K02810; EC 2.7.1.211]
SPNINV200_05100: beta-glucoside-specific phosphotransferase system (PTS), IIABC component [K02757; EC 2.7.1.-]
SPNINV200_17030: sugar phosphotransferase system (PTS), IIABC component [K02819; EC 2.7.1.201]
mtlF (SPNINV200_03600): putative mannitol-specific phosphotransferase system (PTS), IIA component [K02798; EC 2.7.1.197]
mtlA (SPNINV200_03580): putative mannitol-specific phosphotransferase system (PTS), IIBC component [K02800; EC 2.7.1.197]
lacF (SPNINV200_10420): PTS system, lactose-specific IIA component [K02786; EC 2.7.1.207]
SPNINV200_04240: PTS system, lactose-specific IIBC component (fragment) [K02788; EC 2.7.1.207]
lacE2 (SPNINV200_10430): putative lactose-specific phosphotransferase system (PTS), IIBC component 2 [K02788; EC 2.7.1.207]
SPNINV200_02310: sugar phosphotransferase system (PTS), lactose/cellobiose-specific family, IIA component [K02759; EC 2.7.1.196, 2.7.1.205]
SPNINV200_18370: putative lactose-specific phosphotransferase system (PTS), IIA component 2 [K02759; EC 2.7.1.196, 2.7.1.205]
SPNINV200_16290: putative lactose/cellobiose-specific phosphotransferase system (PTS), IIA component [K02759; EC 2.7.1.196, 2.7.1.205]
SPNINV200_02320: sugar phosphotransferase system (PTS), lactose/cellobiose-specific family, IIB component [K02760; EC 2.7.1.196, 2.7.1.205]
SPNINV200_16300: sugar phosphotransferase system (PTS), lactose/cellobiose-specific family, IIB component [K02760; EC 2.7.1.196, 2.7.1.205]
SPNINV200_02330: sugar phosphotransferase system (PTS), IIC component [K02761]
licC (SPNINV200_18350): PTS system, lichenan-specific IIc component [K02761]
SPNINV200_16280: sugar phosphotransferase system (PTS), IIC component [K02761]
SPNINV200_16320: sugar phosphotransferase system (PTS), IIC component [K02761]
SPNINV200_00620: sugar phosphotransferase system (PTS), fructose family, IIA component [K02793; EC 2.7.1.191]
SPNINV200_19750: PTS system, IIa component [K02793; EC 2.7.1.191]
manL (SPNINV200_02660): putative mannose-specific phosphotransferase system (PTS), IIAB component [K02794; EC 2.7.1.191]
manM (SPNINV200_02650): putative mannose-specific phosphotransferase system (PTS), IIC component [K02795]
SPNINV200_00600: sugar phosphotransferase system (PTS), sorbose-specific family, IIC component [K02795]
SPNINV200_19730: PTS system, IIc component [K02795]
SPNINV200_19720: PTS system, IId component [K02796]
manN (SPNINV200_02640): putative mannose-specific phosphotransferase system (PTS), IID component [K02796]
SPNINV200_00610: sugar phosphotransferase system (PTS), mannose/fructose/sorbose family, IID component [K02796]
SPNINV200_02880: putative N-acetylgalactosamine-specific phosphotransferase system (PTS), IIA component [K02744; EC 2.7.1.-]
agaV (SPNINV200_02900): putative N-acetylgalactosamine-specific phosphotransferase system (PTS), IIB component [K02745; EC 2.7.1.-]
agaW (SPNINV200_02910): putative N-acetylgalactosamine-specific phosphotransferase system (PTS), IIC component [K02746]
agaD (SPNINV200_02920): putative N-acetylgalactosamine-specific phosphotransferase system (PTS), IID component [K02747]
SPNINV200_10320: PTS transporter IIA component [K20112; EC 2.7.1.204]
SPNINV200_05670: putative sugar phosphotransferase system (PTS), IIA component [K20112; EC 2.7.1.204]
SPNINV200_05680: sugar phosphotransferase system (PTS), IIB component [K20113; EC 2.7.1.204]
SPNINV200_05690: sugar phosphotransferase system (PTS), galactitol-specific family, IIC component [K20114]
SPNINV200_18500: sugar phosphotransferase system (PTS), IIA component [K02821; EC 2.7.1.194]
SPNINV200_19430: sugar phosphotransferase system (PTS), lactose/cellobiose-specific family, IIB subunit protein [K02822; EC 2.7.1.194]
SPNINV200_18510: sugar phosphotransferase system (PTS), lactose/cellobiose-specific family, IIB subunit protein [K02822; EC 2.7.1.194]
SPNINV200_19420: putative sugar-specific permease, SgaT/UlaA family [K03475]
SPNINV200_18520: putative sugar-specific permease, SgaT/UlaA family [K03475]
fruA (SPNINV200_07760): putative fructose-specific phosphotransferase system (PTS), IIABC component [K02770; EC 2.7.1.202]
fruK (SPNINV200_07750): putative 1-phosphofructokinase [K00882; EC 2.7.1.56]
